Maturation

Organism: Lactuca sativa
Source: Plant Reactome R-LSA-9675782

Inferred computationally, by protein orthology, from the curated rice pathway; names of forms and residue numbers follow that pathway's proteins.

Part of: Synthesis of DNA

Steps (the source gives no order; links and order are inferred where one step's product is used by another):

Step 1. Recruitment of DNA2 endonuclease
Inputs: Processive complex:Okazaki fragment:Flap:RPA heterotrimer + gene-LSAT_4X44681
Outputs: Processive complex:Okazaki fragment:Flap:RPA heterotrimer:DNA2
Location: nucleoplasm
Where:
  Processive complex:Okazaki fragment:Flap:RPA heterotrimer = complex of Processive complex:Okazaki fragment:Flap, RPA-C
  Processive complex:Okazaki fragment:Flap = complex of Processive complex:Okazaki fragment, Flap
  Processive complex:Okazaki fragment = complex of Processive complex, Okazaki fragment
  Processive complex = complex of DNA polymerase delta tetramer, RNA primer:DNA primer:origin duplex:PCNA homotrimer
  DNA polymerase delta tetramer = complex of gene-LSAT_5X68921, gene-LSAT_5X163440, gene-LSAT_7X102200, gene-LSAT_9X46181
  RNA primer:DNA primer:origin duplex:PCNA homotrimer = complex of RNA primer:origin duplex:DNA primer, PCNA homotrimer
  RNA primer:origin duplex:DNA primer = complex of DNA primer, RNA primer:origin duplex:DNA polymerase alpha:primase complex
  RNA primer:origin duplex:DNA polymerase alpha:primase complex = complex of RNA primer, origin of replication, DNA polymerase alpha:primase
  DNA polymerase alpha:primase = complex of gene-LSAT_2X84960, gene-LSAT_3X29520, gene-LSAT_2X63520, Ghost homologue of POLA4
  PCNA homotrimer = complex of 3 gene-LSAT_8X12580
  RPA-C = complex of gene-LSAT_8X77441, Ghost homologue of RPA1C, Ghost homologue of RPA2C
  Processive complex:Okazaki fragment:Flap:RPA heterotrimer:DNA2 = complex of Processive complex:Okazaki fragment:Flap:RPA heterotrimer, gene-LSAT_4X44681
Leads to: step 2

Step 2. Removal of RNA primer and dissociation of RPA and DNA2
Inputs: Processive complex:Okazaki fragment:Flap:RPA heterotrimer:DNA2
Outputs: Processive complex:Okazaki fragment:Remaining flap + RPA-C + gene-LSAT_4X44681 + AMP + CMP + GMP + UMP
Location: nucleoplasm
Where:
  Processive complex:Okazaki fragment:Remaining flap = complex of Okazaki fragment, Remaining Flap, origin of replication, PCNA homotrimer, DNA polymerase delta tetramer
  CMP = cytidine 5'-monophosphate(2-)
  GMP = guanosine 5'-monophosphate(2-)
  UMP = uridine 5'-monophosphate(2-)
Leads to: step 1, step 3

Step 3. Removal of remaining Flap
Inputs: Processive complex:Okazaki fragment:Remaining flap
Outputs: Processive complex:nicked DNA from adjacent Okazaki fragments
Location: nucleoplasm
Enzyme or catalyst: gene-LSAT_7X23500, 5'-flap endonuclease activity
Where:
  Processive complex:nicked DNA from adjacent Okazaki fragments = complex of origin of replication, PCNA homotrimer, DNA polymerase delta tetramer, Okazaki fragment minus Flap

Step 4. Joining of adjacent Okazaki fragments
Inputs: Okazaki fragment
Outputs: ligated okazaki fragment
Location: nucleoplasm
Enzyme or catalyst: gene-LSAT_1X64561, DNA ligase activity (EC 6.5.1)

Members (12): gene-LSAT_1X64561, gene-LSAT_2X63520, gene-LSAT_2X84960, gene-LSAT_3X29520, gene-LSAT_4X44681, gene-LSAT_5X163440, gene-LSAT_5X68921, gene-LSAT_7X102200, gene-LSAT_7X23500, gene-LSAT_8X12580, gene-LSAT_8X77441, gene-LSAT_9X46181